Glyoxylate and dicarboxylate metabolism in unclassified Prevotella (metagenomic species pangenome msp_0137)
Subsystem of Gut microbiome atlas model msp_0137, a genome-scale metabolic model of unclassified Prevotella (metagenomic species pangenome msp_0137). It holds 9 reactions.
The model file names no subsystems; reactions are grouped by the subsystem or pathway that their identifiers have in BiGG, VMH, KEGG or MetaCyc, so a group may be only a fragment of its pathway.

reaction | equation | compartment | EC | gene rule | PMID
4-Hydroxy-2-oxoglutarate glyoxylate-lyase | 4-Hydroxy-2-oxoglutarate → Pyruvate + Glyoxalate | cytosol | 4.1.3.16, 4.1.1.3, 4.1.2.14 | - | -
Glycolate:NAD+ oxidoreductase | NADH + Glyoxalate + H+ → NAD + Glycolate | cytosol | 1.1.1.26, 1.1.1.29 | - | -
(S)-2-Hydroxy-acid:oxygen 2-oxidoreductase | O2 + Glycolate → H2O2 + Glyoxalate | cytosol | 1.1.3.15 | - | -
10-Formyltetrahydrofolate amidohydrolase | H2O + 10-Formyltetrahydrofolate → Formate + H+ + Tetrahydrofolate | cytosol | 3.5.1.10 | - | -
glycine synthase | NAD + Glycine + Tetrahydrofolate ⇌ NADH + CO2 + NH3 + 5-10-Methylenetetrahydrofolate | cytosol | 2.1.2.10 | - | -
2-Phosphoglycolate phosphohydrolase | H2O + 2-Phosphoglycolate → Phosphate + H+ + Glycolate | cytosol | 3.1.3.18 | - | -
Glycol:NAD+ oxidoreductase | NAD + 1,2-Ethanediol ⇌ NADH + H+ + Glycolaldehyde | cytosol | 1.1.1.77 | - | -
glycolaldehyde:NAD+ oxidoreductase | H2O + NAD + Glycolaldehyde → NADH + 2 H+ + Glycolate | cytosol | 1.2.1.21 | - | -
L-Glutamate:ferredoxin oxidoreductase (transaminating) | 2-Oxoglutarate + L-Glutamine + 2 H+ + 2 Reducedferredoxin → 2 L-Glutamate + 2 Oxidizedferredoxin | cytosol | 1.4.7.1 | - | -